# Secondary metabolism > terpenoids > mevalonate pathway > mevalonate kinase

Organism: Calamus simplicifolius
Source: MapMan bin assignment (PLAZA 5.0)

Genes assigned to this bin (1):
- CALSI_Maker00042898

Identifier: 9.1.1.4
Parent bin: Secondary metabolism > terpenoids > mevalonate pathway
